Organism: Oryza alta
Source: MapMan bin assignment (PLAZA 5.0)

Genes assigned to this bin (52):
GWHGAZTO004323, GWHGAZTO005094, GWHGAZTO006745, GWHGAZTO009035, GWHGAZTO012210, GWHGAZTO014987, GWHGAZTO015876, GWHGAZTO016523, GWHGAZTO016685, GWHGAZTO019036, GWHGAZTO019599, GWHGAZTO029729, GWHGAZTO030521, GWHGAZTO031960, GWHGAZTO032053, GWHGAZTO032259, GWHGAZTO035707, GWHGAZTO036177, GWHGAZTO037336, GWHGAZTO037337, GWHGAZTO040425, GWHGAZTO045951, GWHGAZTO046039, GWHGAZTO046227, GWHGAZTO049359,
GWHGAZTO054099, GWHGAZTO056660, GWHGAZTO057421, GWHGAZTO059071, GWHGAZTO061384, GWHGAZTO064237, GWHGAZTO066834, GWHGAZTO067692, GWHGAZTO068280, GWHGAZTO068422, GWHGAZTO070657, GWHGAZTO071281, GWHGAZTO073480, GWHGAZTO073481, GWHGAZTO073660, GWHGAZTO073742, GWHGAZTO079402, GWHGAZTO080169, GWHGAZTO084640, GWHGAZTO085104, GWHGAZTO085105, GWHGAZTO086200, GWHGAZTO088869, GWHGAZTO088944, GWHGAZTO089138,
GWHGAZTO089981, GWHGAZTO095980

MapMan bin: RNA biosynthesis > transcriptional regulation > B3  transcription factor superfamily > transcription factor (ARF)
Identifier: 15.5.5.1
Parent bin: RNA biosynthesis > transcriptional regulation > B3  transcription factor superfamily
